Glycogen biosynthesis in Thermincola carboxydiphila

Class: Glycan biosynthesis. Proteins placed by automatic annotation (unreviewed entries).

Member: starch synthase (EC 2.4.1.21). Genes: glgA (Tfer_2844, A0A0L6VZ39), glgA (Tfer_2838, A0A0L6VZE7)
  [(1->4)-alpha-D-glucosyl](n) + ADP-alpha-D-glucose = [(1->4)-alpha-D-glucosyl](n+1) + ADP + H(+) [RHEA:18189]
